One subsystem of Tepidimonas_charontis (FreilichLab/Supplementary_methanogenesis), a genome-scale metabolic model of Tepidimonas charontis: 48 reactions and 33 genes.
The model file names no subsystems; reactions are grouped by the subsystem or pathway that their identifiers have in BiGG, VMH, KEGG or MetaCyc, so a group may be only a fragment of its pathway.

reaction | equation | compartment | EC | gene rule | PMID
2'-Deoxyguanosine 5'-monophosphate phosphohydrolase | H2O + dGMP => H+ + Phosphate + Deoxyguanosine | cytosol_0 | 3.1.3.5 | fig_6666666_941700_peg_1650 | -
dGTP triphosphohydrolase | H2O + dGTP <=> H+ + Triphosphate + Deoxyguanosine | cytosol_0 | 3.1.5.1 | fig_6666666_941700_peg_341 | -
1 5 Phosphoribosyl 5 amino 4 carboxyimidazole L aspartate ligase ADP forming | ATP + L-Aspartate + 5'-Phosphoribosyl-4-carboxy-5-aminoimidazole => 2 H+ + SAICAR + Phosphate + ADP | cytosol_0 | 6.3.2.6 | fig_6666666_941700_peg_1520 or fig_6666666_941700_peg_386 | -
1 5 Phosphoribosyl 5 amino 4 N succinocarboxamide imidazole AMP lyase | SAICAR <=> Fumarate + AICAR | cytosol_0 | 4.3.2.2 | fig_6666666_941700_peg_1796 | -
N6 1 2 dicarboxyethylAMP AMP lyase fumarate forming | Adenylosuccinate <=> AMP + Fumarate | cytosol_0 | 4.3.2.2 | fig_6666666_941700_peg_1796 | -
10 Formyltetrahydrofolate 5 phosphoribosyl 5 amino 4 imidazolecarboxamide formyltransferase | 10-Formyltetrahydrofolate + AICAR <=> FAICAR + Tetrahydrofolate | cytosol_0 | 2.1.2.3 | fig_6666666_941700_peg_1283 | -
10 Formyltetrahydrofolate 5 phosphoribosylglycinamide formyltransferase | GAR + 10-Formyltetrahydrofolate <=> H+ + N-Formyl-GAR + Tetrahydrofolate | cytosol_0 | 2.1.2.2 | fig_6666666_941700_peg_1853 | -
5 Phosphoribosylformylglycinamide L glutamine amido ligase ADP forming | L-Glutamine + ATP + H2O + N-Formyl-GAR => H+ + Phosphate + 5'-Phosphoribosylformylglycinamidine + L-Glutamate + ADP | cytosol_0 | 6.3.5.3 | fig_6666666_941700_peg_761 | -
2 Formamido N1 5 phosphoribosylacetamidine cyclo ligase ADP forming | ATP + 5'-Phosphoribosylformylglycinamidine <=> H+ + Phosphate + AIR + ADP | cytosol_0 | 6.3.3.1 | fig_6666666_941700_peg_386 | -
Reaction Added from: gene association: original name:1-(5-phospho-D-ribosyl)-5-amino-4-imidazolecarboxylate carboxy-lyase added from:Alicycliphilus_SEED_model | H+ + 5'-Phosphoribosyl-4-carboxy-5-aminoimidazole <=> CO2 + AIR | cytosol_0 | 4.1.1.21 | - | -
IMP 1,2-hydrolase (decyclizing) | IMP + H2O <=> FAICAR | cytosol_0 | 2.1.2.3, 3.5.4.10 | fig_6666666_941700_peg_1283 | -
Adenosine 5'-monophosphate phosphohydrolase | AMP + H2O => H+ + Phosphate + Adenosine | cytosol_0 | 3.1.3.5 | fig_6666666_941700_peg_1650 | -
Adenosine ribohydrolase | H2O + Adenosine <=> Adenine + D-Ribose | cytosol_0 | 3.2.2.1, 3.2.2.7, 3.2.2.8 | fig_6666666_941700_peg_1500 | -
AMP phosphoribohydrolase | AMP + H2O <=> Adenine + ribose-5-phosphate | cytosol_0 | 3.2.2.4 | fig_6666666_941700_peg_2203 | -
AMP diphosphate phospho D ribosyltransferase | PRPP + Adenine => PPi + AMP | cytosol_0 | 2.4.2.7, 2.4.2.8 | fig_6666666_941700_peg_1604 | -
ATP:adenosine 5'-phosphotransferase | ATP + Adenosine <=> AMP + ADP | cytosol_0 | 2.7.1.20, 2.7.1.74 | fig_6666666_941700_peg_1941 | -
Reaction Added from: gene association: original name:GTP:pyruvate 2-O-phosphotransferase added from:Alicycliphilus_SEED_model | GTP + Pyruvate <=> Phosphoenolpyruvate + GDP | cytosol_0 | 2.7.1.40 | - | -
Reaction Added from: gene association: original name:dATP:pyruvate 2-O-phosphotransferase added from:Alicycliphilus_SEED_model | dATP + Pyruvate <=> Phosphoenolpyruvate + dADP | cytosol_0 | 2.7.1.40 | - | -
ATP dADP phosphotransferase | ATP + dADP <=> dATP + ADP | cytosol_0 | 2.7.4.6 | fig_6666666_941700_peg_87 | -
ATP dAMP phosphotransferase | ATP + dAMP <=> ADP + dADP | cytosol_0 | 2.7.4.11, 2.7.4.3 | fig_6666666_941700_peg_768 | -
ATP IDP phosphotransferase | ATP + IDP <=> ITP + ADP | cytosol_0 | 2.7.4.6 | fig_6666666_941700_peg_87 | -
5-Hydroxyisourate amidohydrolase | H2O + 5-Hydroxyisourate => 5-Hydroxy-2-oxo-4-ureido-2,5-dihydro-1H-imidazole-5-carboxylate + H+ | cytosol_0 | 3.5.2.17 | fig_6666666_941700_peg_2639 or fig_6666666_941700_peg_549 | -
rxn04457 | 5-Hydroxy-2-oxo-4-ureido-2,5-dihydro-1H-imidazole-5-carboxylate + H+ => CO2 + (R)-Allantoin | cytosol_0 | - | - | -
ATP:sulfate adenylyltransferase | ATP + H+ + Sulfate <=> PPi + APS | cytosol_0 | 2.7.7.4 | fig_6666666_941700_peg_1620 or fig_6666666_941700_peg_1619 | -
ATP:(d)GMP phosphotransferase | ATP + dGMP <=> dGDP + ADP | cytosol_0 | 2.7.4.12, 2.7.4.8 | fig_6666666_941700_peg_1350 | -
ATP dGDP phosphotransferase | ATP + dGDP <=> dGTP + ADP | cytosol_0 | 2.7.4.6 | fig_6666666_941700_peg_87 | -
XMP:pyrophosphate phosphoribosyltransferase | PRPP + XAN => PPi + XMP | cytosol_0 | 2.4.2.22, 2.4.2.8 | fig_6666666_941700_peg_71 | -
Xanthosine-5'-phosphate:L-glutamine amido-ligase (AMP-forming) | L-Glutamine + ATP + XMP + H2O => PPi + H+ + AMP + L-Glutamate + GMP | cytosol_0 | 6.3.5.2 | - | -
ATP GMP phosphotransferase | ATP + GMP <=> GDP + ADP | cytosol_0 | 2.7.4.8 | fig_6666666_941700_peg_1350 | -
Guanosine 5'-monophosphate phosphohydrolase | H2O + GMP => H+ + Guanosine + Phosphate | cytosol_0 | 3.1.3.5 | fig_6666666_941700_peg_1650 | -
inosine 5 phosphate NADP plus oxidoreductase aminating | 2 H+ + NADPH + GMP => IMP + NADP + NH3 | cytosol_0 | 1.6.6.8, 1.7.1.7 | fig_6666666_941700_peg_1756 | -
IMP:L-aspartate ligase (GDP-forming) | L-Aspartate + IMP + GTP => 2 H+ + Adenylosuccinate + Phosphate + GDP | cytosol_0 | 6.3.4.4 | fig_6666666_941700_peg_72 | -
IMP:NAD+ oxidoreductase | IMP + H2O + NAD <=> H+ + XMP + NADH | cytosol_0 | 1.1.1.205 | fig_6666666_941700_peg_1040 | -
Xanthosine 5'-phosphate phosphohydrolase | XMP + H2O => H+ + Xanthosine + Phosphate | cytosol_0 | 3.1.3.5 | fig_6666666_941700_peg_1650 | -
Inosine 5'-monophosphate phosphohydrolase | IMP + H2O => H+ + Phosphate + Inosine | cytosol_0 | 3.1.3.5, 3.1.3.99 | fig_6666666_941700_peg_1650 | -
guanosine 3 5 bisdiphosphate 3 diphosphohydrolase | H2O + Guanosine 3',5'-bis(diphosphate) => PPi + GDP | cytosol_0 | 3.1.7.2 | fig_6666666_941700_peg_1352 | -
P1 P4 bis5 adenosyl tetraphosphate nucleotidebisphosphohydrolase | AppppA + H2O => 2 ADP | cytosol_0 | 3.6.1.41 | fig_6666666_941700_peg_814 | -
GMP diphosphate 5 phospho alpha D ribosyltransferase | PRPP + Guanine => PPi + GMP | cytosol_0 | 2.4.2.22, 2.4.2.7, 2.4.2.8 | fig_6666666_941700_peg_71 | -
2'-Deoxyadenosine 5'-monophosphate phosphohydrolase | dAMP + H2O => H+ + Phosphate + Deoxyadenosine | cytosol_0 | 3.1.3.5 | fig_6666666_941700_peg_1650 | -
ATP:AMP phosphotransferase | ATP + AMP <=> 2 ADP | cytosol_0 | 2.7.4.3 | fig_6666666_941700_peg_768 | -
ADPribose ribophosphohydrolase | ADPribose + H2O => AMP + ribose-5-phosphate | cytosol_0 | 3.6.1.-, 3.6.1.13, 3.6.1.21 | fig_6666666_941700_peg_1746 | -
ATP diphosphate lyase cyclizing 3 5 cyclic AMP forming | ATP => cAMP + PPi | cytosol_0 | 4.6.1.1 | fig_6666666_941700_peg_307 | -
ATP GDP phosphotransferase | ATP + GDP <=> GTP + ADP | cytosol_0 | 2.7.4.6 | fig_6666666_941700_peg_87 | -
ATP GTP 3 diphosphotransferase | ATP + GTP <=> AMP + Guanosine 5'-triphosphate,3'-diphosphate | cytosol_0 | 2.7.6.5 | fig_6666666_941700_peg_1352 or fig_6666666_941700_peg_24 | -
5 phosphoribosylamine diphosphate phospho alpha D ribosyltransferase glutamate amidating | L-Glutamine + PRPP + H2O => PPi + 5-Phosphoribosylamine + L-Glutamate | cytosol_0 | 2.4.2.14 | fig_6666666_941700_peg_1446 or fig_6666666_941700_peg_2196 | -
5-Phospho-D-ribosylamine:glycine ligase (ADP-forming) | ATP + Glycine + 5-Phosphoribosylamine => H+ + Phosphate + GAR + ADP | cytosol_0 | 6.3.4.13 | fig_6666666_941700_peg_789 | -
2 Deoxyguanosine 5 diphosphate oxidized thioredoxin 2 oxidoreductase | GDP + trdrd => H2O + dGDP + trdox | cytosol_0 | 1.17.4.1 | fig_6666666_941700_peg_2343 or fig_6666666_941700_peg_2344 | -
2 Deoxyadenosine 5 diphosphate oxidized thioredoxin 2 oxidoreductase | trdrd + ADP => H2O + trdox + dADP | cytosol_0 | 1.17.4.1 | fig_6666666_941700_peg_2343 or fig_6666666_941700_peg_2344 | -

Subsystem: Purine metabolism